External stimuli response > symbiont > symbiosis signalling pathway > transcription factor (NIN)
Lotus japonicus, MapMan bin assignment (PLAZA 5.0)

Identifier: 26.10.1.8
Parent bin: External stimuli response > symbiont > symbiosis signalling pathway

Genes assigned to this bin (6):
Lj1g0003433 Lj2g0024646 Lj3g0001699 Lj3g0004718 Lj5g0025579 LjContig00081g0005881
